L-glutamate biosynthesis via GLT pathway in Actinidia rufa

Class: Amino-acid biosynthesis. Proteins placed by automatic annotation (unreviewed entries).

Sub-pathway: L-glutamate from 2-oxoglutarate and L-glutamine (NAD(+) route)
Step 1 of 1: glutamate synthase (NADH) (EC 1.4.1.14). Genes: Acr_00g0021220 (A0A7J0DDJ7), Acr_03g0008620 (A0A7J0EC86)
  2 L-glutamate + NAD(+) = L-glutamine + 2-oxoglutarate + NADH + H(+) [RHEA:13753]
